A KEGG organism pathway
Organism: Serratia fonticola GS2 (Prokaryotes > Bacteria > Enterobacteria > Serratia)
Derived from the reference map by orthology, which does not show that the pathway is active here.

## Reactions
L-4-Hydroxyphenylglycine + L-Arginine + L-Serine => Nocardicin G. 5 ATP + 3 L-4-Hydroxyphenylglycine + L-Arginine + L-Serine + H2O <=> 5 AMP + 5 Diphosphate + Nocardicin G + L-4-Hydroxyphenylglycyl-L-arginine (R10880). Catalysed by MbtH protein: AV650_22605.
L-Aspartate => 4-Phospho-L-aspartate. ATP + L-Aspartate <=> ADP + 4-Phospho-L-aspartate (R00480, EC 2.7.2.4). Catalysed by aspartate kinase: AV650_00860, AV650_16690, AV650_27700; bifunctional aspartokinase / homoserine dehydrogenase 1: thrA (AV650_07270); bifunctional aspartokinase / homoserine dehydrogenase 2: metL (AV650_03975).
Sulfate => Adenylyl sulfate. ATP + Sulfate <=> Diphosphate + Adenylyl sulfate (R00529, EC 2.7.7.4). Catalysed by sulfate adenylyltransferase subunit 1: cysN (AV650_08050); sulfate adenylyltransferase subunit 2: AV650_08045.
Pyruvate + L-Aspartate 4-semialdehyde => (2S,4S)-4-Hydroxy-2,3,4,5-tetrahydrodipicolinate. L-Aspartate 4-semialdehyde + Pyruvate <=> (2S,4S)-4-Hydroxy-2,3,4,5-tetrahydrodipicolinate + H2O (R10147, EC 4.3.3.7). Catalysed by 4-hydroxy-tetrahydrodipicolinate synthase: AV650_23000, AV650_16115.
(2S,4S)-4-Hydroxy-2,3,4,5-tetrahydrodipicolinate => 2,3,4,5-Tetrahydrodipicolinate. 2,3,4,5-Tetrahydrodipicolinate + NAD+ + H2O <=> (2S,4S)-4-Hydroxy-2,3,4,5-tetrahydrodipicolinate + NADH + H+ (R04198, EC 1.17.1.8). Catalysed by 4-hydroxy-tetrahydrodipicolinate reductase: AV650_07365.
(2S,4S)-4-Hydroxy-2,3,4,5-tetrahydrodipicolinate => 2,3,4,5-Tetrahydrodipicolinate. 2,3,4,5-Tetrahydrodipicolinate + NADP+ + H2O <=> (2S,4S)-4-Hydroxy-2,3,4,5-tetrahydrodipicolinate + NADPH + H+ (R04199, EC 1.17.1.8). Catalysed by 4-hydroxy-tetrahydrodipicolinate reductase: AV650_07365.
Tabtoxinine-beta-lactam => N1-Acetyl-tabtoxinine-beta-lactam. Acetyl-CoA + Tabtoxinine-beta-lactam <=> CoA + N1-Acetyl-tabtoxinine-beta-lactam (R10893, EC 2.3.1.-). Catalysed by acetyltransferase: AV650_01160.

## Other genes on the map
AV650_04525: aspartate-semialdehyde dehydrogenase [K00133; EC 1.2.1.11]

The pathway described above: Monobactam biosynthesis - Serratia fonticola GS2
KEGG pathway sfg00261
Class: Metabolism > Biosynthesis of other secondary metabolites
